Cell wall organisation > hemicellulose > xylan > biosynthesis > glucuronosyltransferase activities
Physcomitrium patens, MapMan bin assignment (PLAZA 5.0)

Identifier: 21.2.2.1.2
Parent bin: Cell wall organisation > hemicellulose > xylan > biosynthesis
Child terms with annotated genes: Cell wall organisation > hemicellulose > xylan > biosynthesis > glucuronosyltransferase activities > glucuronosyltransferase (GUX) (3); Cell wall organisation > hemicellulose > xylan > biosynthesis > glucuronosyltransferase activities > glucuronoxylan glucuronosyltransferase (IRX7) (3)

Cell wall organisation > hemicellulose > xylan > biosynthesis > glucuronosyltransferase activities > glucuronosyltransferase (GUX) (3):
LOC112279472, LOC112279794, LOC112290517

Cell wall organisation > hemicellulose > xylan > biosynthesis > glucuronosyltransferase activities > glucuronoxylan glucuronosyltransferase (IRX7) (3):
LOC112278175, LOC112279312, LOC112281542
